# Fructose and mannose metabolism - Bacillus paralicheniformis
KEGG pathway blh00051
Organism: Bacillus paralicheniformis (Prokaryotes > Bacteria > Bacilli > Bacillus)
Genes are placed on KEGG's reference pathway by orthology. The organism may not use every step.
Class: Metabolism > Carbohydrate metabolism

## Reactions
- D-Fructose 6-phosphate <=> D-Mannose 6-phosphate. D-Mannose 6-phosphate <=> D-Fructose 6-phosphate (R00772, EC 5.3.1.8). Catalysed by mannose-6-phosphate isomerase: manA (BaLi_c21730), pmi (BaLi_c38340).
- D-Fructose => D-Fructose 6-phosphate. ATP + D-Fructose <=> ADP + D-Fructose 6-phosphate (R00760, EC 2.7.1.4). Catalysed by fructokinase: gmuE (BaLi_c35920).
- D-Fructose 6-phosphate => D-Fructose 1,6-bisphosphate. ATP + D-Fructose 6-phosphate <=> ADP + D-Fructose 1,6-bisphosphate (R00756, EC 2.7.1.11). Catalysed by 6-phosphofructokinase 1: pfkA (BaLi_c31490).
- D-Fructose 1,6-bisphosphate => D-Fructose 6-phosphate. D-Fructose 1,6-bisphosphate + H2O <=> D-Fructose 6-phosphate + Orthophosphate (R00762, EC 3.1.3.11). Catalysed by fructose-1,6-bisphosphatase II: glpX (BaLi_c39730); fructose-1,6-bisphosphatase III: fbp (BaLi_c42920).
- D-Fructose 1,6-bisphosphate <=> D-Glyceraldehyde 3-phosphate. D-Fructose 1,6-bisphosphate <=> Glycerone phosphate + D-Glyceraldehyde 3-phosphate (R01068, EC 4.1.2.13). Catalysed by fructose-bisphosphate aldolase, class II: fbaA (BaLi_c39760).
- D-Glyceraldehyde 3-phosphate <=> Glycerone phosphate (R01015, EC 5.3.1.1). Catalysed by triosephosphate isomerase (TIM): tpiA (BaLi_c36700).
- D-Fructose 1-phosphate <=> Glycerone phosphate + D-Glyceraldehyde (R02568, EC 4.1.2.13). Catalysed by fructose-bisphosphate aldolase, class II: fbaA.
- D-Fructose 1-phosphate => D-Fructose 1,6-bisphosphate. ATP + D-Fructose 1-phosphate <=> ADP + D-Fructose 1,6-bisphosphate (R13203, EC 2.7.1.56). Catalysed by 1-phosphofructokinase: fruK1 (BaLi_c16890).
- D-Fructose => D-Fructose 1-phosphate. Protein N(pi)-phospho-L-histidine + D-Fructose <=> Protein histidine + D-Fructose 1-phosphate (R03232, EC 2.7.1.202). Catalysed by fructose PTS system EIIA component: BaLi_c36150; fructose PTS system EIIBC or EIIC component: fruA1 (BaLi_c16900), fruA2 (BaLi_c36140); fructose PTS system EIID component: levG (BaLi_c29240); fructose PTS system EIIA component: levD (BaLi_c29270); fructose PTS system EIIB component: levE (BaLi_c29260); fructose PTS system EIIC component: levF (BaLi_c29250).
- D-Mannose => D-Mannose 6-phosphate. Protein N(pi)-phospho-L-histidine + D-Mannose <=> Protein histidine + D-Mannose 6-phosphate (R02630, EC 2.7.1.191). Catalysed by mannose PTS system EIIBCA component: manP (BaLi_c21740).
- 1,4-beta-D-Mannan => D-Mannose. 1,4-beta-D-Mannan + (n-1) H2O <=> n D-Mannose (R01332, EC 3.2.1.78). Catalysed by mannan endo-1,4-beta-mannosidase: gmuG (BaLi_c08230); mannan endo-1,4-beta-mannosidase: celD (BaLi_c19170).
- Fructan => D-Fructose. Fructan(n+1) + H2O <=> D-Fructose + Fructan(n) (R00879, EC 3.2.1.80). Catalysed by fructan beta-fructosidase: sacC (BaLi_c29230).
- L-Rhamnose <=> L-Rhamnulose (R02437, EC 5.3.1.14). Catalysed by L-rhamnose isomerase / sugar isomerase: BaLi_c36230.
- L-Rhamnulose => L-Rhamnulose 1-phosphate. ATP + L-Rhamnulose <=> ADP + L-Rhamnulose 1-phosphate (R03014, EC 2.7.1.5). Catalysed by rhamnulokinase: yulC (BaLi_c36220).
- alpha-D-Glucose <=> D-Fructose (R00878, EC 5.3.1.5). Catalysed by xylose isomerase: xylA (BaLi_c40600).
- D-Sorbitol => Sorbitol 6-phosphate. Protein N(pi)-phospho-L-histidine + D-Sorbitol <=> Protein histidine + Sorbitol 6-phosphate (R05820, EC 2.7.1.198). Catalysed by glucitol/sorbitol PTS system EIIA component: BaLi_c38800; glucitol/sorbitol PTS system EIIB component: BaLi_c38810; glucitol/sorbitol PTS system EIIC component: BaLi_c38820.
- Sorbitol 6-phosphate <=> D-Fructose 6-phosphate. Sorbitol 6-phosphate + NAD+ <=> D-Fructose 6-phosphate + NADH + H+ (R07133, EC 1.1.1.140). Catalysed by sorbitol-6-phosphate 2-dehydrogenase: BaLi_c38790.
- D-Allose 6-phosphate <=> D-Allulose 6-phosphate (R09030, EC 5.3.1.6). Catalysed by ribose 5-phosphate isomerase B: ywlF (BaLi_c39520).
- D-Mannitol 1-phosphate <=> D-Fructose 6-phosphate. D-Mannitol 1-phosphate + NAD+ <=> D-Fructose 6-phosphate + NADH + H+ (R00758, EC 1.1.1.17). Catalysed by mannitol-1-phosphate 5-dehydrogenase: mtlD (BaLi_c05280).
- Mannitol => D-Mannitol 1-phosphate. Protein N(pi)-phospho-L-histidine + Mannitol <=> Protein histidine + D-Mannitol 1-phosphate (R02704, EC 2.7.1.197). Catalysed by mannitol PTS system EIIA component: mtlF (BaLi_c05270); mannitol PTS system EIICBA or EIICB component: mtlA (BaLi_c05260).

## Compounds on the reference map, across all species
D-Fructose 6-phosphate; D-Fructose; GDP-mannose; Glycerone phosphate; D-Glyceraldehyde 3-phosphate; D-Mannose; (S)-Lactate; L-Sorbose; alpha-D-Glucose; D-Mannose 6-phosphate; GDP-L-fucose; D-Fructose 1,6-bisphosphate; Mannitol; (S)-Lactaldehyde; Mannan; L-Rhamnose; D-Glyceraldehyde; D-Mannose 1-phosphate; D-Mannitol 1-phosphate; beta-D-Fructose 2,6-bisphosphate; D-Sorbitol; L-Rhamnulose; GDP-D-mannuronate; L-Fucose; D-Fructose 1-phosphate; Sorbitol 6-phosphate; L-Fuculose 1-phosphate; L-Rhamnulose 1-phosphate; GDP-4-dehydro-6-deoxy-D-mannose; Fructan; D-Allose; L-Fuconate; L-Fuculose; (Alginate)n; L-Rhamnonate; L-Rhamnofuranose; 1,4-beta-D-Mannan; Sorbose 1-phosphate; D-Allose 6-phosphate; GDP-6-deoxy-D-talose; L-Fucose 1-phosphate; L-Rhamnono-1,4-lactone; GDP-6-deoxy-D-mannose; beta-D-Fructose 2-phosphate; 2-Dehydro-3-deoxy-L-fuconate; 2-Dehydro-3-deoxy-L-rhamnonate; (beta-D-Mannuronate)n; Oligouronide with 4-deoxy-alpha-L-erythro-hex-4-enopyranuronosyl group; ADP-mannose; 2-(alpha-D-Mannosyl)-3-phosphoglycerate; 2-O-(alpha-D-Mannosyl)-D-glycerate; L-Fucono-1,5-lactone; D-Allulose 6-phosphate; 2,4-Diketo-3-deoxy-L-fuconate; beta-L-Fucopyranose

## Related pathways
- Glycolysis / Gluconeogenesis; Galactose metabolism; Ascorbate and aldarate metabolism; Amino sugar and nucleotide sugar metabolism; Pyruvate metabolism
